Reactions with no subsystem in Aeromonas bestiarum (part 1 of 3)
Subsystem of Aeromonas_bestiarum_S19_bc19__testmultiplegenomes_RAST_fbamodel_SEED_model (TheMEMOLab/SalmonMicrobialGenomeAtlas_SMGA), a genome-scale metabolic model of Aeromonas bestiarum. It holds 313 reactions and 255 genes.

1. succinate dehyrdogenase (rxn10126_c0)
   FADH2 + Ubiquinone-8 → FAD + H+ + Ubiquinol-8  (cytosol_0)
   Genes: Aeromonas_bestiarum_S19_bc19__testmultiplegenomes.RAST.CDS.4397 or Aeromonas_bestiarum_S19_bc19__testmultiplegenomes.RAST.CDS.4396

2. pyruvate ferredoxin oxidoreductase (rxn05938_c0), EC 1.2.7.1
   CO2 + Acetyl-CoA + H+ + Reducedferredoxin → CoA + Pyruvate + Oxidizedferredoxin  (cytosol_0)
   Genes: Aeromonas_bestiarum_S19_bc19__testmultiplegenomes.RAST.CDS.540 or Aeromonas_bestiarum_S19_bc19__testmultiplegenomes.RAST.CDS.292

3. UTP pyruvate 2 O phosphotransferase (rxn00460_c0), EC 2.7.1.40
   Pyruvate + UTP → UDP + Phosphoenolpyruvate + H+  (cytosol_0)
   Genes: Aeromonas_bestiarum_S19_bc19__testmultiplegenomes.RAST.CDS.400 or Aeromonas_bestiarum_S19_bc19__testmultiplegenomes.RAST.CDS.3104 or Aeromonas_bestiarum_S19_bc19__testmultiplegenomes.RAST.CDS.1768

4. CTP pyruvate 2 O phosphotransferase (rxn00411_c0), EC 2.7.1.40
   Pyruvate + CTP → Phosphoenolpyruvate + H+ + CDP  (cytosol_0)
   Genes: Aeromonas_bestiarum_S19_bc19__testmultiplegenomes.RAST.CDS.1768 or Aeromonas_bestiarum_S19_bc19__testmultiplegenomes.RAST.CDS.3104 or Aeromonas_bestiarum_S19_bc19__testmultiplegenomes.RAST.CDS.400

5. ribonucleoside-diphosphate reductase (CDP) (glutaredoxin) (rxn09233_c0)
   CDP + glutaredoxin (reduced) ⇌ H2O + dCDP + glutaredoxin (oxidized)  (cytosol_0)
   Genes: Aeromonas_bestiarum_S19_bc19__testmultiplegenomes.RAST.CDS.3694

6. ribonucleoside-diphosphate reductase (ADP) (glutaredoxin) (rxn09231_c0)
   ADP + glutaredoxin (reduced) ⇌ H2O + dADP + glutaredoxin (oxidized)  (cytosol_0)
   Genes: Aeromonas_bestiarum_S19_bc19__testmultiplegenomes.RAST.CDS.3694

7. guanylate kinase (GMP:dATP) (rxn09562_c0)
   H+ + dATP + GMP ⇌ GDP + dADP  (cytosol_0)
   Genes: Aeromonas_bestiarum_S19_bc19__testmultiplegenomes.RAST.CDS.1781

8. ribonucleoside-diphosphate reductase (UDP) (glutaredoxin) (rxn09234_c0)
   UDP + glutaredoxin (reduced) ⇌ H2O + dUDP + glutaredoxin (oxidized)  (cytosol_0)
   Genes: Aeromonas_bestiarum_S19_bc19__testmultiplegenomes.RAST.CDS.3694

9. phosphoadenylyl-sulfate reductase (glutaredoxin) (rxn09069_c0), EC 1.8.4.8
   3-phosphoadenylylsulfate + glutaredoxin (reduced) ⇌ Adenosine 3-5-bisphosphate + H+ + Sulfite + glutaredoxin (oxidized)  (cytosol_0)
   Genes: Aeromonas_bestiarum_S19_bc19__testmultiplegenomes.RAST.CDS.3694

10. Adenosine 3 5 bisphosphate 3 phosphohydrolase (rxn00137_c0), EC 3.1.3.7
   H2O + Adenosine 3-5-bisphosphate → Phosphate + AMP  (cytosol_0)
   Genes: Aeromonas_bestiarum_S19_bc19__testmultiplegenomes.RAST.CDS.3209 or Aeromonas_bestiarum_S19_bc19__testmultiplegenomes.RAST.CDS.1150 or Aeromonas_bestiarum_S19_bc19__testmultiplegenomes.RAST.CDS.2568

11. hydrogen ferredoxin oxidoreductase (rxn05759_c0), EC 1.12.7.2, 1.12.99.-
   2 H+ + 2 Reducedferredoxin ⇌ 2 Oxidizedferredoxin + H2  (cytosol_0)
   Genes: Aeromonas_bestiarum_S19_bc19__testmultiplegenomes.RAST.CDS.3527 or Aeromonas_bestiarum_S19_bc19__testmultiplegenomes.RAST.CDS.3526 or Aeromonas_bestiarum_S19_bc19__testmultiplegenomes.RAST.CDS.1068

12. 3-Hydroxy-2-methylpropanoate:NAD+ oxidoreductase (rxn01480_c0), EC 1.1.1.31
   NAD + 3-Hydroxyisobutyrate ⇌ NADH + H+ + 3-Oxo-2-methylpropanoate  (cytosol_0)
   Genes: (Aeromonas_bestiarum_S19_bc19__testmultiplegenomes.RAST.CDS.4267 or Aeromonas_bestiarum_S19_bc19__testmultiplegenomes.RAST.CDS.1631) or Aeromonas_bestiarum_S19_bc19__testmultiplegenomes.RAST.CDS.3864

13. 2-Methyl-3-oxopropanoate:NAD+ oxidoreductase (CoA-propanoylating) (rxn00671_c0), EC 1.2.1.27
   NAD + CoA + 3-Oxo-2-methylpropanoate ⇌ NADH + CO2 + Propionyl-CoA  (cytosol_0)
   Genes: Aeromonas_bestiarum_S19_bc19__testmultiplegenomes.RAST.CDS.3860

14. Dihydrolipoamide:NAD+ oxidoreductase (rxn01241_c0), EC 1.8.1.4
   NAD + Dihydrolipoamide ⇌ NADH + H+ + Lipoamide  (cytosol_0)
   Genes: Aeromonas_bestiarum_S19_bc19__testmultiplegenomes.RAST.CDS.1232 or Aeromonas_bestiarum_S19_bc19__testmultiplegenomes.RAST.CDS.1232

15. protein dithiol NADP plus oxidoreductase (rxn06526_c0), EC 1.8.1.8
   NADP + Protein dithiol ⇌ NADPH + H+ + Protein disulfide  (cytosol_0)
   Genes: Aeromonas_bestiarum_S19_bc19__testmultiplegenomes.RAST.CDS.928

16. Ferredoxin:NADP+ oxidoreductase (rxn05937_c0), EC 1.18.1.2
   NADP + H+ + Reducedferredoxin → NADPH + Oxidizedferredoxin  (cytosol_0)
   Genes: Aeromonas_bestiarum_S19_bc19__testmultiplegenomes.RAST.CDS.1009

17. FACOAL160(ISO) (rxn05250_c0), EC 6.2.1.3
   ATP + CoA + fa6 → PPi + AMP + fa6coa  (cytosol_0)
   Genes: Aeromonas_bestiarum_S19_bc19__testmultiplegenomes.RAST.CDS.779 or Aeromonas_bestiarum_S19_bc19__testmultiplegenomes.RAST.CDS.4313 or Aeromonas_bestiarum_S19_bc19__testmultiplegenomes.RAST.CDS.4221 or Aeromonas_bestiarum_S19_bc19__testmultiplegenomes.RAST.CDS.1000 or Aeromonas_bestiarum_S19_bc19__testmultiplegenomes.RAST.CDS.613

18. isohexadecanoyl-glycerol-3-phosphate O-acyltransferase (rxn10210_c0), EC 2.3.1.15
   Glycerol-3-phosphate + fa6coa → CoA + 1-isohexadecanoyl-sn-glycerol 3-phosphate  (cytosol_0)
   Genes: Aeromonas_bestiarum_S19_bc19__testmultiplegenomes.RAST.CDS.1840

19. Acyl carrier protein acetyltransferase (rxn05457_c0)
   CoA + Myristoyl-ACP ⇌ Myristoyl-CoA + ACP  (cytosol_0)
   Genes: Aeromonas_bestiarum_S19_bc19__testmultiplegenomes.RAST.CDS.4105

20. myristoyl CoA hydrolase (rxn08441_c0), EC 3.1.2.2
   H2O + Myristoyl-CoA → CoA + H+ + Myristic acid  (cytosol_0)
   Genes: Aeromonas_bestiarum_S19_bc19__testmultiplegenomes.RAST.CDS.3324

21. Lysophospholipase L2 (2-acylglycerophosphoethanolamine, n-C14:0) (rxn08839_c0), EC 3.1.1.5
   H2O + 2-Acyl-sn-glycero-3-phosphoethanolamine tetradecanoyl ⇌ H+ + Glycerophosphoethanolamine + Myristic acid  (cytosol_0)
   Genes: Aeromonas_bestiarum_S19_bc19__testmultiplegenomes.RAST.CDS.1777

22. Lysophospholipase L1 (2-acylglycerophosphoethanolamine, n-C16:1) (periplasm) (rxn08807_c0), EC 3.1.1.5
   H2O + 1-Acyl-sn-glycero-3-phosphoethanolamine hexadec-9-enoyl ⇌ H+ + Glycerophosphoethanolamine + hexadecenoate  (cytosol_0)
   Genes: Aeromonas_bestiarum_S19_bc19__testmultiplegenomes.RAST.CDS.1777

23. Lysophospholipase L2 (2-acylglycerophosphoethanolamine, n-C12:0) (rxn08838_c0), EC 3.1.1.5
   H2O + 2-Acyl-sn-glycero-3-phosphoethanolamine dodecanoyl ⇌ H+ + Glycerophosphoethanolamine + ddca  (cytosol_0)
   Genes: Aeromonas_bestiarum_S19_bc19__testmultiplegenomes.RAST.CDS.1777

24. Lysophospholipase L2 (2-acylglycerophosphoethanolamine, n-C16:0) (rxn08841_c0), EC 3.1.1.5
   H2O + 2-Acyl-sn-glycero-3-phosphoethanolamine (n-C16:0) ⇌ H+ + Palmitate + Glycerophosphoethanolamine  (cytosol_0)
   Genes: Aeromonas_bestiarum_S19_bc19__testmultiplegenomes.RAST.CDS.1777

25. Lysophospholipase L1 (2-acylglycerophosphotidate, n-C16:0) (periplasm) (rxn08799_c0), EC 3.1.1.5
   H2O + 1-hexadecanoyl-sn-glycerol 3-phosphate ⇌ 2 H+ + Glycerol-3-phosphate + Palmitate  (cytosol_0)
   Genes: Aeromonas_bestiarum_S19_bc19__testmultiplegenomes.RAST.CDS.1777

26. glycerol-3-phosphate dehydrogenase (menaquinone-8) (rxn08557_c0), EC 1.1.99.5
   Glycerol-3-phosphate + Menaquinone 8 → Glycerone-phosphate + Menaquinol 8  (cytosol_0)
   Genes: Aeromonas_bestiarum_S19_bc19__testmultiplegenomes.RAST.CDS.83 or (Aeromonas_bestiarum_S19_bc19__testmultiplegenomes.RAST.CDS.4368 and Aeromonas_bestiarum_S19_bc19__testmultiplegenomes.RAST.CDS.4367)

27. Glycerone phosphate phosphohydrolase (alkaline optimum) (rxn00743_c0), EC 3.1.3.1, 3.1.3.2
   H2O + Glycerone-phosphate → Phosphate + Glycerone  (cytosol_0)
   Genes: Aeromonas_bestiarum_S19_bc19__testmultiplegenomes.RAST.CDS.3443 or Aeromonas_bestiarum_S19_bc19__testmultiplegenomes.RAST.CDS.3444

28. fumarate reductase (rxn08527_c0), EC 1.3.99.1
   Fumarate + Menaquinol 8 ⇌ Succinate + Menaquinone 8  (cytosol_0)
   Genes: Aeromonas_bestiarum_S19_bc19__testmultiplegenomes.RAST.CDS.607 and Aeromonas_bestiarum_S19_bc19__testmultiplegenomes.RAST.CDS.4396 and Aeromonas_bestiarum_S19_bc19__testmultiplegenomes.RAST.CDS.4397 and Aeromonas_bestiarum_S19_bc19__testmultiplegenomes.RAST.CDS.608

29. fumarate reductase (rxn08528_c0), EC 1.3.99.1
   Fumarate + 2-Demethylmenaquinol 8 ⇌ Succinate + 2-Demethylmenaquinone 8  (cytosol_0)
   Genes: Aeromonas_bestiarum_S19_bc19__testmultiplegenomes.RAST.CDS.4397 and Aeromonas_bestiarum_S19_bc19__testmultiplegenomes.RAST.CDS.4396 and Aeromonas_bestiarum_S19_bc19__testmultiplegenomes.RAST.CDS.608 and Aeromonas_bestiarum_S19_bc19__testmultiplegenomes.RAST.CDS.607

30. protoporphyrinogen oxidase (anaerobic) (rxn09180_c0), EC 1.3.3.4
   3 Fumarate + ProtoporphyrinogenIX ⇌ 3 Succinate + Protoporphyrin  (cytosol_0)
   Genes: Aeromonas_bestiarum_S19_bc19__testmultiplegenomes.RAST.CDS.1626

31. O-Succinyl-L-homoserine succinate-lyase (adding cysteine) (rxn01816_c0), EC 2.5.1.48
   Succinate + H+ + Cystathionine ⇌ L-Cysteine + O-Succinyl-L-homoserine  (cytosol_0)
   Genes: Aeromonas_bestiarum_S19_bc19__testmultiplegenomes.RAST.CDS.1145

32. Gly-Cys aminopeptidase (rxn12844_c0), EC 3.4.11.2
   H2O + Gly-Cys ⇌ Glycine + L-Cysteine  (cytosol_0)
   Genes: Aeromonas_bestiarum_S19_bc19__testmultiplegenomes.RAST.CDS.2942 or Aeromonas_bestiarum_S19_bc19__testmultiplegenomes.RAST.CDS.50 or Aeromonas_bestiarum_S19_bc19__testmultiplegenomes.RAST.CDS.4061 or Aeromonas_bestiarum_S19_bc19__testmultiplegenomes.RAST.CDS.2363 or Aeromonas_bestiarum_S19_bc19__testmultiplegenomes.RAST.CDS.50 or (Aeromonas_bestiarum_S19_bc19__testmultiplegenomes.RAST.CDS.4698 or Aeromonas_bestiarum_S19_bc19__testmultiplegenomes.RAST.CDS.4699)

33. aminopeptidase (rxn12637_c0), EC 3.4.13.18
   H2O + gly-asp-L ⇌ Glycine + L-Aspartate  (cytosol_0)
   Genes: Aeromonas_bestiarum_S19_bc19__testmultiplegenomes.RAST.CDS.2942 or Aeromonas_bestiarum_S19_bc19__testmultiplegenomes.RAST.CDS.50 or Aeromonas_bestiarum_S19_bc19__testmultiplegenomes.RAST.CDS.4061 or Aeromonas_bestiarum_S19_bc19__testmultiplegenomes.RAST.CDS.2363 or Aeromonas_bestiarum_S19_bc19__testmultiplegenomes.RAST.CDS.50 or (Aeromonas_bestiarum_S19_bc19__testmultiplegenomes.RAST.CDS.4698 or Aeromonas_bestiarum_S19_bc19__testmultiplegenomes.RAST.CDS.4699)

34. Gly-Phe aminopeptidase (rxn12846_c0), EC 3.4.11.2
   H2O + Gly-Phe ⇌ Glycine + L-Phenylalanine  (cytosol_0)
   Genes: Aeromonas_bestiarum_S19_bc19__testmultiplegenomes.RAST.CDS.2942 or Aeromonas_bestiarum_S19_bc19__testmultiplegenomes.RAST.CDS.50 or Aeromonas_bestiarum_S19_bc19__testmultiplegenomes.RAST.CDS.4061 or Aeromonas_bestiarum_S19_bc19__testmultiplegenomes.RAST.CDS.2363 or Aeromonas_bestiarum_S19_bc19__testmultiplegenomes.RAST.CDS.50 or (Aeromonas_bestiarum_S19_bc19__testmultiplegenomes.RAST.CDS.4698 or Aeromonas_bestiarum_S19_bc19__testmultiplegenomes.RAST.CDS.4699)

35. aminopeptidase (rxn12641_c0), EC 3.4.13.18
   H2O + L-alanylglycine ⇌ Glycine + L-Alanine  (cytosol_0)
   Genes: Aeromonas_bestiarum_S19_bc19__testmultiplegenomes.RAST.CDS.2942 or Aeromonas_bestiarum_S19_bc19__testmultiplegenomes.RAST.CDS.50 or Aeromonas_bestiarum_S19_bc19__testmultiplegenomes.RAST.CDS.4061 or Aeromonas_bestiarum_S19_bc19__testmultiplegenomes.RAST.CDS.2363 or Aeromonas_bestiarum_S19_bc19__testmultiplegenomes.RAST.CDS.50 or (Aeromonas_bestiarum_S19_bc19__testmultiplegenomes.RAST.CDS.4698 or Aeromonas_bestiarum_S19_bc19__testmultiplegenomes.RAST.CDS.4699)

36. Gly-Try aminopeptidase (rxn12847_c0), EC 3.4.11.2
   H2O + Gly-Tyr ⇌ Glycine + L-Tyrosine  (cytosol_0)
   Genes: Aeromonas_bestiarum_S19_bc19__testmultiplegenomes.RAST.CDS.2942 or Aeromonas_bestiarum_S19_bc19__testmultiplegenomes.RAST.CDS.50 or Aeromonas_bestiarum_S19_bc19__testmultiplegenomes.RAST.CDS.4061 or Aeromonas_bestiarum_S19_bc19__testmultiplegenomes.RAST.CDS.2363 or Aeromonas_bestiarum_S19_bc19__testmultiplegenomes.RAST.CDS.50 or (Aeromonas_bestiarum_S19_bc19__testmultiplegenomes.RAST.CDS.4698 or Aeromonas_bestiarum_S19_bc19__testmultiplegenomes.RAST.CDS.4699)

37. aminopeptidase (rxn12646_c0), EC 3.4.13.18
   H2O + Gly-Gln ⇌ Glycine + L-Glutamine  (cytosol_0)
   Genes: Aeromonas_bestiarum_S19_bc19__testmultiplegenomes.RAST.CDS.2942 or Aeromonas_bestiarum_S19_bc19__testmultiplegenomes.RAST.CDS.50 or Aeromonas_bestiarum_S19_bc19__testmultiplegenomes.RAST.CDS.4061 or Aeromonas_bestiarum_S19_bc19__testmultiplegenomes.RAST.CDS.2363 or Aeromonas_bestiarum_S19_bc19__testmultiplegenomes.RAST.CDS.50 or (Aeromonas_bestiarum_S19_bc19__testmultiplegenomes.RAST.CDS.4699 or Aeromonas_bestiarum_S19_bc19__testmultiplegenomes.RAST.CDS.4698)

38. methionyl aminopeptidase (rxn12634_c0)
   H2O + gly-glu-L ⇌ L-Glutamate + Glycine  (cytosol_0)
   Genes: Aeromonas_bestiarum_S19_bc19__testmultiplegenomes.RAST.CDS.2942 or Aeromonas_bestiarum_S19_bc19__testmultiplegenomes.RAST.CDS.50 or Aeromonas_bestiarum_S19_bc19__testmultiplegenomes.RAST.CDS.4061 or Aeromonas_bestiarum_S19_bc19__testmultiplegenomes.RAST.CDS.2363 or Aeromonas_bestiarum_S19_bc19__testmultiplegenomes.RAST.CDS.50 or (Aeromonas_bestiarum_S19_bc19__testmultiplegenomes.RAST.CDS.4698 or Aeromonas_bestiarum_S19_bc19__testmultiplegenomes.RAST.CDS.4699)

39. 10-Formyltetrahydrofolate:L-glutamate ligase (ADP-forming) (rxn01210_c0), EC 6.3.2.12, 6.3.2.17
   ATP + L-Glutamate + 10-Formyltetrahydrofolate → ADP + Phosphate + H+ + 10-Formyl-THF-L-glutamate  (cytosol_0)
   Genes: Aeromonas_bestiarum_S19_bc19__testmultiplegenomes.RAST.CDS.3582 and Aeromonas_bestiarum_S19_bc19__testmultiplegenomes.RAST.CDS.3582

40. methionyl aminopeptidase (rxn12640_c0)
   H2O + ala-L-glu-L ⇌ L-Glutamate + L-Alanine  (cytosol_0)
   Genes: Aeromonas_bestiarum_S19_bc19__testmultiplegenomes.RAST.CDS.2942 or Aeromonas_bestiarum_S19_bc19__testmultiplegenomes.RAST.CDS.50 or Aeromonas_bestiarum_S19_bc19__testmultiplegenomes.RAST.CDS.4061 or Aeromonas_bestiarum_S19_bc19__testmultiplegenomes.RAST.CDS.2363 or Aeromonas_bestiarum_S19_bc19__testmultiplegenomes.RAST.CDS.50 or (Aeromonas_bestiarum_S19_bc19__testmultiplegenomes.RAST.CDS.4699 or Aeromonas_bestiarum_S19_bc19__testmultiplegenomes.RAST.CDS.4698)

41. gamma glutamyltranspeptidase family protein (rxn02792_c0), EC 2.3.2.2
   L-Glutamate + H+ + L-3-Cyanoalanine → H2O + CO2 + gamma-Glutamyl-3-aminopropiononitrile  (cytosol_0)
   Genes: Aeromonas_bestiarum_S19_bc19__testmultiplegenomes.RAST.CDS.395

42. GramNegativeBiomass auto biomass (bio1)
   0.00280616 Cu2+ + RNA transcription + 0.00280616 5-Methyltetrahydrofolate + 0.00280616 BIOT + 0.00280616 GSH + 0.00280616 FAD + 0.375389 L-Leucine + 0.241799 L-Isoleucine + 0.00280616 Fe2+ + 0.00280616 Siroheme + 0.135407 GTP + 0.00280616 FMN + 0.184355 L-Proline + 0.00280616 UDP-N-acetylglucosamine + 0.427934 L-Alanine + 0.00280616 Co2+ + 0.0311453 Phosphatidylglycerol dioctadecanoyl + 0.00280616 10-Formyltetrahydrofolate + 0.00280616 Ubiquinone-8 + 0.285438 L-Lysine + 0.00280616 Tetrahydrofolate + 0.0191908 dCTP + 0.00280616 ACP + Protein biosynthesis + 35.5403 H2O + 0.219088 L-Glutamate + DNA replication + 0.120677 L-Tyrosine + 0.50987 Glycine + 0.00280616 NAD + 0.00280616 Riboflavin + 0.0128473 TTP + 0.00280616 Putrescine + 0.0191908 dGTP + 0.00280616 Sulfate + 0.00280616 Mg + 0.00280616 Calomide + 0.246697 L-Arginine + 0.0250106 Peptidoglycan polymer (n subunits) + 40.1102 ATP + 0.00280616 Mn2+ + 0.200831 L-Asparagine + 0.00280616 2-Demethylmenaquinone 8 + 0.00280616 Zn2+ + 0.00280616 S-Adenosyl-L-methionine + 0.0250106 Bactoprenyl diphosphate + 0.00280616 K+ + 0.00280616 Spermidine + 0.0761465 L-Cysteine + 0.200831 L-Aspartate + 0.00280616 Heme + 0.0841036 CTP + 0.0908319 UTP + 0.00280616 Cl- + 0.0128473 dATP + 0.00280616 Pyridoxal phosphate + 0.0311453 phosphatidylethanolamine dioctadecanoyl + 0.211073 L-Threonine + 0.00280616 TPP + 0.0472019 L-Tryptophan + 0.00280616 CoA + 0.0250106 core oligosaccharide lipid A + 0.179456 L-Serine + 0.352233 L-Valine + 0.00280616 Ca2+ + 0.0792636 L-Histidine + 0.219088 L-Glutamine + 0.0311453 Stearoylcardiolipin (B. subtilis) + 0.127801 L-Methionine + 0.154519 L-Phenylalanine + 0.00280616 fe3 + 0.00280616 Menaquinone 8 + 0.00280616 NADP → 40 ADP + 0.0250106 Peptidoglycan polymer (n-1 subunits) + 39.9972 Phosphate + Biomass + 0.00280616 Dimethylbenzimidazole + 0.00280616 apo-ACP + 40 H+ + 0.00280616 Cobinamide + 0.484594 PPi  (cytosol_0)

43. Peptidoglycan subunit synthesis (rxn10199_c0)
   Undecaprenyl-diphospho-N-acetylmuramoyl--N-acetylglucosamine-L-ala-D-glu-meso-2-6-diaminopimeloyl-D-ala-D-ala + Peptidoglycan polymer (n-1 subunits) ⇌ Bactoprenyl diphosphate + Peptidoglycan polymer (n subunits)  (cytosol_0)
   Genes: Aeromonas_bestiarum_S19_bc19__testmultiplegenomes.RAST.CDS.591 or Aeromonas_bestiarum_S19_bc19__testmultiplegenomes.RAST.CDS.2538

44. methionyl aminopeptidase (rxn12644_c0)
   H2O + ala-L-Thr-L ⇌ L-Alanine + L-Threonine  (cytosol_0)
   Genes: Aeromonas_bestiarum_S19_bc19__testmultiplegenomes.RAST.CDS.2942 or Aeromonas_bestiarum_S19_bc19__testmultiplegenomes.RAST.CDS.50 or Aeromonas_bestiarum_S19_bc19__testmultiplegenomes.RAST.CDS.4061 or Aeromonas_bestiarum_S19_bc19__testmultiplegenomes.RAST.CDS.2363 or Aeromonas_bestiarum_S19_bc19__testmultiplegenomes.RAST.CDS.50 or (Aeromonas_bestiarum_S19_bc19__testmultiplegenomes.RAST.CDS.4698 or Aeromonas_bestiarum_S19_bc19__testmultiplegenomes.RAST.CDS.4699)

45. aminopeptidase (rxn12639_c0), EC 3.4.13.18
   H2O + Ala-Gln ⇌ L-Alanine + L-Glutamine  (cytosol_0)
   Genes: Aeromonas_bestiarum_S19_bc19__testmultiplegenomes.RAST.CDS.2942 or Aeromonas_bestiarum_S19_bc19__testmultiplegenomes.RAST.CDS.50 or Aeromonas_bestiarum_S19_bc19__testmultiplegenomes.RAST.CDS.4061 or Aeromonas_bestiarum_S19_bc19__testmultiplegenomes.RAST.CDS.2363 or Aeromonas_bestiarum_S19_bc19__testmultiplegenomes.RAST.CDS.50 or (Aeromonas_bestiarum_S19_bc19__testmultiplegenomes.RAST.CDS.4699 or Aeromonas_bestiarum_S19_bc19__testmultiplegenomes.RAST.CDS.4698)

46. aminopeptidase (rxn12633_c0), EC 3.4.13.18
   H2O + ala-L-asp-L ⇌ L-Alanine + L-Aspartate  (cytosol_0)
   Genes: Aeromonas_bestiarum_S19_bc19__testmultiplegenomes.RAST.CDS.2942 or Aeromonas_bestiarum_S19_bc19__testmultiplegenomes.RAST.CDS.50 or Aeromonas_bestiarum_S19_bc19__testmultiplegenomes.RAST.CDS.4061 or Aeromonas_bestiarum_S19_bc19__testmultiplegenomes.RAST.CDS.2363 or Aeromonas_bestiarum_S19_bc19__testmultiplegenomes.RAST.CDS.50 or (Aeromonas_bestiarum_S19_bc19__testmultiplegenomes.RAST.CDS.4699 or Aeromonas_bestiarum_S19_bc19__testmultiplegenomes.RAST.CDS.4698)

47. aminopeptidase (rxn12642_c0), EC 3.4.13.18
   H2O + Ala-His ⇌ L-Alanine + L-Histidine  (cytosol_0)
   Genes: Aeromonas_bestiarum_S19_bc19__testmultiplegenomes.RAST.CDS.2942 or Aeromonas_bestiarum_S19_bc19__testmultiplegenomes.RAST.CDS.50 or Aeromonas_bestiarum_S19_bc19__testmultiplegenomes.RAST.CDS.4061 or Aeromonas_bestiarum_S19_bc19__testmultiplegenomes.RAST.CDS.2363 or Aeromonas_bestiarum_S19_bc19__testmultiplegenomes.RAST.CDS.50 or (Aeromonas_bestiarum_S19_bc19__testmultiplegenomes.RAST.CDS.4699 or Aeromonas_bestiarum_S19_bc19__testmultiplegenomes.RAST.CDS.4698)

48. methionyl aminopeptidase (rxn12636_c0)
   H2O + H+ + met-L-ala-L ⇌ L-Alanine + L-Methionine  (cytosol_0)
   Genes: Aeromonas_bestiarum_S19_bc19__testmultiplegenomes.RAST.CDS.2942 or Aeromonas_bestiarum_S19_bc19__testmultiplegenomes.RAST.CDS.50 or Aeromonas_bestiarum_S19_bc19__testmultiplegenomes.RAST.CDS.4061 or Aeromonas_bestiarum_S19_bc19__testmultiplegenomes.RAST.CDS.2363 or Aeromonas_bestiarum_S19_bc19__testmultiplegenomes.RAST.CDS.50 or (Aeromonas_bestiarum_S19_bc19__testmultiplegenomes.RAST.CDS.4698 or Aeromonas_bestiarum_S19_bc19__testmultiplegenomes.RAST.CDS.4699)

49. L methionine thioredoxin disulfide S oxidoreductase L methionine R S oxide forming (rxn07439_c0), EC 1.8.4.14
   H2O + L-Methionine + trdox ⇌ trdrd + L-Methionine (R)-S-oxide  (cytosol_0)
   Genes: Aeromonas_bestiarum_S19_bc19__testmultiplegenomes.RAST.CDS.4058

50. O3 acetyl L serine thiosulfate 2 amino 2 carboxyethyltransferase reducing L cysteine forming (rxn05733_c0), EC 2.5.1.47, 2.5.1.49
   H2S2O3 + O-Acetyl-L-serine + trdrd → Acetate + H+ + Sulfite + L-Cysteine + trdox  (cytosol_0)
   Genes: Aeromonas_bestiarum_S19_bc19__testmultiplegenomes.RAST.CDS.386

51. peptide-methionine:thioredoxin-disulfide S-oxidoreductase (rxn07438_c0), EC 1.8.4.12
   H2O + trdox + Peptide-L-methionine ⇌ trdrd + Peptide-L-methionine (R)-S-oxide  (cytosol_0)
   Genes: Aeromonas_bestiarum_S19_bc19__testmultiplegenomes.RAST.CDS.2448

52. AMP sulfite thioredoxin disulfide oxidoreductaseadenosine 5 phosphosulfate forming (rxn05256_c0), EC 1.8.4.10
   APS + trdrd → AMP + H+ + Sulfite + trdox  (cytosol_0)
   Genes: Aeromonas_bestiarum_S19_bc19__testmultiplegenomes.RAST.CDS.2680

53. hydrogen peroxide reductase (thioredoxin) (rxn09296_c0), EC 1.11.1.-
   H2O2 + trdrd → 2 H2O + trdox  (cytosol_0)
   Genes: Aeromonas_bestiarum_S19_bc19__testmultiplegenomes.RAST.CDS.822

54. aminopeptidase (rxn12635_c0), EC 3.4.13.18
   H2O + Gly-Met ⇌ Glycine + L-Methionine  (cytosol_0)
   Genes: Aeromonas_bestiarum_S19_bc19__testmultiplegenomes.RAST.CDS.2942 or Aeromonas_bestiarum_S19_bc19__testmultiplegenomes.RAST.CDS.50 or Aeromonas_bestiarum_S19_bc19__testmultiplegenomes.RAST.CDS.4061 or Aeromonas_bestiarum_S19_bc19__testmultiplegenomes.RAST.CDS.2363 or Aeromonas_bestiarum_S19_bc19__testmultiplegenomes.RAST.CDS.50 or (Aeromonas_bestiarum_S19_bc19__testmultiplegenomes.RAST.CDS.4699 or Aeromonas_bestiarum_S19_bc19__testmultiplegenomes.RAST.CDS.4698)

55. Gly-Leu aminopeptidase (rxn12845_c0), EC 3.4.11.2
   H2O + Gly-Leu ⇌ Glycine + L-Leucine  (cytosol_0)
   Genes: Aeromonas_bestiarum_S19_bc19__testmultiplegenomes.RAST.CDS.2942 or Aeromonas_bestiarum_S19_bc19__testmultiplegenomes.RAST.CDS.50 or Aeromonas_bestiarum_S19_bc19__testmultiplegenomes.RAST.CDS.4061 or Aeromonas_bestiarum_S19_bc19__testmultiplegenomes.RAST.CDS.2363 or Aeromonas_bestiarum_S19_bc19__testmultiplegenomes.RAST.CDS.50 or (Aeromonas_bestiarum_S19_bc19__testmultiplegenomes.RAST.CDS.4698 or Aeromonas_bestiarum_S19_bc19__testmultiplegenomes.RAST.CDS.4699)

56. methionyl aminopeptidase (rxn12645_c0)
   H2O + gly-asn-L ⇌ Glycine + L-Asparagine  (cytosol_0)
   Genes: Aeromonas_bestiarum_S19_bc19__testmultiplegenomes.RAST.CDS.2942 or Aeromonas_bestiarum_S19_bc19__testmultiplegenomes.RAST.CDS.50 or Aeromonas_bestiarum_S19_bc19__testmultiplegenomes.RAST.CDS.4061 or Aeromonas_bestiarum_S19_bc19__testmultiplegenomes.RAST.CDS.2363 or Aeromonas_bestiarum_S19_bc19__testmultiplegenomes.RAST.CDS.50 or (Aeromonas_bestiarum_S19_bc19__testmultiplegenomes.RAST.CDS.4699 or Aeromonas_bestiarum_S19_bc19__testmultiplegenomes.RAST.CDS.4698)

57. L phenylalanine tetrahydrobiopterin oxygen oxidoreductase4 hydroxylating (rxn04989_c0), EC 1.14.16.1
   O2 + L-Phenylalanine + Tetrahydrobiopterin → L-Tyrosine + 4a-Hydroxytetrahydrobiopterin  (cytosol_0)
   Genes: Aeromonas_bestiarum_S19_bc19__testmultiplegenomes.RAST.CDS.4323

58. 4a-hydroxytetrahydrobiopterin hydro-lyase (rxn03236_c0), EC 4.2.1.96
   4a-Hydroxytetrahydrobiopterin ⇌ H2O + Dihydrobiopterin  (cytosol_0)
   Genes: Aeromonas_bestiarum_S19_bc19__testmultiplegenomes.RAST.CDS.4322

59. quinone reductase (rxn08976_c0), EC 1.6.5.2, 1.6.5.3
   NADH + H+ + 2-Demethylmenaquinone 8 → NAD + 2-Demethylmenaquinol 8  (cytosol_0)
   Genes: Aeromonas_bestiarum_S19_bc19__testmultiplegenomes.RAST.CDS.1480 or Aeromonas_bestiarum_S19_bc19__testmultiplegenomes.RAST.CDS.4444

60. NADH dehydrogenase (menaquinone-8 & 0 protons) (rxn08971_c0), EC 1.6.5.3
   NADH + H+ + Menaquinone 8 → NAD + Menaquinol 8  (cytosol_0)
   Genes: Aeromonas_bestiarum_S19_bc19__testmultiplegenomes.RAST.CDS.4444 or Aeromonas_bestiarum_S19_bc19__testmultiplegenomes.RAST.CDS.1480

61. Trimethylamine N-oxide reductase (menaquinol 8) (rxn09313_c0)
   H+ + (CH3)3NO + Menaquinol 8 ⇌ H2O + (CH3)3N + Menaquinone 8  (cytosol_0)
   Genes: Aeromonas_bestiarum_S19_bc19__testmultiplegenomes.RAST.CDS.1454 or Aeromonas_bestiarum_S19_bc19__testmultiplegenomes.RAST.CDS.1455

62. dihydroorotic acid (menaquinone-8) (rxn08336_c0), EC 1.3.3.1
   S-Dihydroorotate + Menaquinone 8 → Orotate + Menaquinol 8  (cytosol_0)
   Genes: Aeromonas_bestiarum_S19_bc19__testmultiplegenomes.RAST.CDS.4064

63. isopentadecanoyl-CDPdiacylglycerol:sn-glycerol-3-phosphate 3-phosphatidyltransferase (rxn10262_c0), EC 2.7.8.5
   Glycerol-3-phosphate + CDP-1,2-diisopentadecanoylglycerol ⇌ CMP + Diisopentadecanoylphosphatidylglycerophosphate  (cytosol_0)
   Genes: Aeromonas_bestiarum_S19_bc19__testmultiplegenomes.RAST.CDS.3465

64. isopentadecanoyl-Phosphatidylglycerophosphate phosphohydrolase (rxn10268_c0), EC 3.1.3.27
   H2O + Diisopentadecanoylphosphatidylglycerophosphate → Phosphate + H+ + Diisopentadecanoylphosphatidylglycerol  (cytosol_0)
   Genes: Aeromonas_bestiarum_S19_bc19__testmultiplegenomes.RAST.CDS.2729 or Aeromonas_bestiarum_S19_bc19__testmultiplegenomes.RAST.CDS.3575

65. anteisopentadecanoyl-glycerol-3-phosphate O-acyltransferase (rxn10209_c0), EC 2.3.1.15
   Glycerol-3-phosphate + fa4coa → CoA + 1-anteisopentadecanoyl-sn-glycerol 3-phosphate  (cytosol_0)
   Genes: Aeromonas_bestiarum_S19_bc19__testmultiplegenomes.RAST.CDS.1840

66. isoheptadecanoyl-glycerol-3-phosphate O-acyltransferase (rxn10205_c0), EC 2.3.1.15
   Glycerol-3-phosphate + fa11coa → CoA + 1-isoheptadecanoyl-sn-glycerol 3-phosphate  (cytosol_0)
   Genes: Aeromonas_bestiarum_S19_bc19__testmultiplegenomes.RAST.CDS.1840

67. Lysophospholipase L2 (2-acylglycerophosphotidate, n-C12:0) (rxn08817_c0), EC 3.1.1.5
   H2O + 2-dodecanoyl-sn-glycerol 3-phosphate ⇌ 2 H+ + Glycerol-3-phosphate + ddca  (cytosol_0)
   Genes: Aeromonas_bestiarum_S19_bc19__testmultiplegenomes.RAST.CDS.1777

68. Lysophospholipase L1 (2-acylglycerophosphotidate, n-C12:0) (periplasm) (rxn08796_c0), EC 3.1.1.5
   H2O + 1-dodecanoyl-sn-glycerol 3-phosphate ⇌ H+ + Glycerol-3-phosphate + ddca  (cytosol_0)
   Genes: Aeromonas_bestiarum_S19_bc19__testmultiplegenomes.RAST.CDS.1777

69. Lysophospholipase L2 (2-acylglycerophosphotidate, n-C18:1) (rxn08823_c0), EC 3.1.1.5
   H2O + 2-octadec-11-enoyl-sn-glycerol 3-phosphate ⇌ 2 H+ + Glycerol-3-phosphate + octadecenoate  (cytosol_0)
   Genes: Aeromonas_bestiarum_S19_bc19__testmultiplegenomes.RAST.CDS.1777

70. Lysophospholipase L1 (2-acylglycerophosphotidate, n-C18:1) (periplasm) (rxn08802_c0), EC 3.1.1.5
   H2O + 1-octadec-11-enoyl-sn-glycerol 3-phosphate ⇌ 2 H+ + Glycerol-3-phosphate + octadecenoate  (cytosol_0)
   Genes: Aeromonas_bestiarum_S19_bc19__testmultiplegenomes.RAST.CDS.1777

71. anteisopentadecanoyl-CDPdiacylglycerol:sn-glycerol-3-phosphate 3-phosphatidyltransferase (rxn10263_c0), EC 2.7.8.5
   Glycerol-3-phosphate + CDP-1,2-dianteisopentadecanoylglycerol ⇌ CMP + Dianteisopentadecanoylphosphatidylglycerophosphate  (cytosol_0)
   Genes: Aeromonas_bestiarum_S19_bc19__testmultiplegenomes.RAST.CDS.3465

72. anteisopentadecanoyl-Phosphatidylglycerophosphate phosphohydrolase (rxn10269_c0), EC 3.1.3.27
   H2O + Dianteisopentadecanoylphosphatidylglycerophosphate → Phosphate + H+ + Dianteisopentadecanoylphosphatidylglycerol  (cytosol_0)
   Genes: Aeromonas_bestiarum_S19_bc19__testmultiplegenomes.RAST.CDS.2729 or Aeromonas_bestiarum_S19_bc19__testmultiplegenomes.RAST.CDS.3575

73. glycerol-3-phosphate acyltransferase (C18:0) (rxn08551_c0), EC 2.3.1.15
   H+ + Glycerol-3-phosphate + Octadecanoyl-ACP → ACP + 1-octadecanoyl-sn-glycerol 3-phosphate  (cytosol_0)
   Genes: Aeromonas_bestiarum_S19_bc19__testmultiplegenomes.RAST.CDS.1840

74. stearyl-ACP:[acyl-carrier-protein] transferase (rxn05459_c0), EC 2.3.1.3
   CoA + H+ + Octodecanoyl-ACP ⇌ strcoa + ACP  (cytosol_0)
   Genes: Aeromonas_bestiarum_S19_bc19__testmultiplegenomes.RAST.CDS.4105

75. acyl-[acyl-carrier-protein] synthetase  (n-C16:1) (rxn08017_c0), EC 6.2.1.20
   ATP + ACP + hexadecenoate → PPi + AMP + 2 H+ + Hexadecenoyl-ACP  (cytosol_0)
   Genes: Aeromonas_bestiarum_S19_bc19__testmultiplegenomes.RAST.CDS.2656 or Aeromonas_bestiarum_S19_bc19__testmultiplegenomes.RAST.CDS.4103 or Aeromonas_bestiarum_S19_bc19__testmultiplegenomes.RAST.CDS.2657

76. glycerol-3-phosphate acyltransferase (C16:1) (rxn08550_c0), EC 2.3.1.15
   2 H+ + Glycerol-3-phosphate + Hexadecenoyl-ACP → ACP + 1-hexadec-9-enoyl-sn-glycerol 3-phosphate  (cytosol_0)
   Genes: Aeromonas_bestiarum_S19_bc19__testmultiplegenomes.RAST.CDS.1840

77. laurate acyl carrier protein ligase (rxn08020_c0), EC 6.2.1.20
   ATP + ddca + ACP → PPi + AMP + H+ + Dodecanoyl-ACP  (cytosol_0)
   Genes: Aeromonas_bestiarum_S19_bc19__testmultiplegenomes.RAST.CDS.2656 or Aeromonas_bestiarum_S19_bc19__testmultiplegenomes.RAST.CDS.4103 or Aeromonas_bestiarum_S19_bc19__testmultiplegenomes.RAST.CDS.2657

78. glycerol-3-phosphate acyltransferase (C12:0) (rxn08546_c0), EC 2.3.1.15
   Glycerol-3-phosphate + Dodecanoyl-ACP → ACP + 1-dodecanoyl-sn-glycerol 3-phosphate  (cytosol_0)
   Genes: Aeromonas_bestiarum_S19_bc19__testmultiplegenomes.RAST.CDS.1840 or (Aeromonas_bestiarum_S19_bc19__testmultiplegenomes.RAST.CDS.2657 or Aeromonas_bestiarum_S19_bc19__testmultiplegenomes.RAST.CDS.2656 or Aeromonas_bestiarum_S19_bc19__testmultiplegenomes.RAST.CDS.4103)

79. acyl-[acyl-carrier-protein] synthetase  (n-C14:1) (rxn08015_c0), EC 6.2.1.20
   ATP + ACP + tetradecenoate → PPi + AMP + 2 H+ + Tetradecenoyl-ACP  (cytosol_0)
   Genes: Aeromonas_bestiarum_S19_bc19__testmultiplegenomes.RAST.CDS.2656 or Aeromonas_bestiarum_S19_bc19__testmultiplegenomes.RAST.CDS.4103 or Aeromonas_bestiarum_S19_bc19__testmultiplegenomes.RAST.CDS.2657

80. glycerol-3-phosphate acyltransferase (C14:1) (rxn08548_c0), EC 2.3.1.15
   2 H+ + Glycerol-3-phosphate + Tetradecenoyl-ACP → ACP + 1-tetradec-7-enoyl-sn-glycerol 3-phosphate  (cytosol_0)
   Genes: Aeromonas_bestiarum_S19_bc19__testmultiplegenomes.RAST.CDS.1840 or (Aeromonas_bestiarum_S19_bc19__testmultiplegenomes.RAST.CDS.2657 or Aeromonas_bestiarum_S19_bc19__testmultiplegenomes.RAST.CDS.2656 or Aeromonas_bestiarum_S19_bc19__testmultiplegenomes.RAST.CDS.4103)

81. Lysophospholipase L1 (2-acylglycerophosphotidate, n-C14:1) (periplasm) (rxn08798_c0), EC 3.1.1.5
   H2O + 1-tetradec-7-enoyl-sn-glycerol 3-phosphate → 2 H+ + Glycerol-3-phosphate + tetradecenoate  (cytosol_0)
   Genes: Aeromonas_bestiarum_S19_bc19__testmultiplegenomes.RAST.CDS.1777

82. Phosphatidylglycerol synthase (n-C16:0) (rxn09111_c0), EC 2.7.8.5
   Glycerol-3-phosphate + CDP-1,2-dihexadecanoylglycerol ⇌ CMP + Phosphatidylglycerophosphate dihexadecanoyl  (cytosol_0)
   Genes: Aeromonas_bestiarum_S19_bc19__testmultiplegenomes.RAST.CDS.3465

83. phosphatidylglycerol phosphate phosphatase (n-C16:0) (rxn09104_c0), EC 3.1.3.27
   H2O + Phosphatidylglycerophosphate dihexadecanoyl → Phosphate + H+ + Phosphatidylglycerol dihexadecanoyl  (cytosol_0)
   Genes: Aeromonas_bestiarum_S19_bc19__testmultiplegenomes.RAST.CDS.2729 or Aeromonas_bestiarum_S19_bc19__testmultiplegenomes.RAST.CDS.3575

84. apolipoprotein N-acyltransferase (phosphatidylglycerol, periplasm) (rxn08120_c0)
   applipoprotein + Phosphatidylglycerol dihexadecanoyl ⇌ H+ + Lipoprotein + 2-Acyl-sn-glycero-3-phosphoglycerol hexadecanoyl  (cytosol_0)
   Genes: Aeromonas_bestiarum_S19_bc19__testmultiplegenomes.RAST.CDS.639

85. apolipoprotein N-acyltransferase (phosphatidylethanolamine, periplasm) (rxn08119_c0)
   applipoprotein + phosphatidylethanolamine dihexadecanoyl ⇌ H+ + Lipoprotein + 2-Acyl-sn-glycero-3-phosphoethanolamine (n-C16:0)  (cytosol_0)
   Genes: Aeromonas_bestiarum_S19_bc19__testmultiplegenomes.RAST.CDS.639

86. Lysophospholipase L2 (2-acylglycerophosphoglycerol, n-C16:0) (rxn08848_c0), EC 3.1.1.5
   H2O + 2-Acyl-sn-glycero-3-phosphoglycerol hexadecanoyl ⇌ H+ + Palmitate + Glycerophosphoglycerol  (cytosol_0)
   Genes: Aeromonas_bestiarum_S19_bc19__testmultiplegenomes.RAST.CDS.1777

87. Lysophospholipase L2 (2-acylglycerophosphotidate, n-C16:0) (rxn08820_c0), EC 3.1.1.5
   H2O + 2-hexadecanoyl-sn-glycerol 3-phosphate ⇌ 2 H+ + Glycerol-3-phosphate + Palmitate  (cytosol_0)
   Genes: Aeromonas_bestiarum_S19_bc19__testmultiplegenomes.RAST.CDS.1777

88. Phosphatidylglycerol synthase (n-C18:1) (rxn09114_c0), EC 2.7.8.5
   Glycerol-3-phosphate + CDP-1,2-dioctadec-11-enoylglycerol ⇌ CMP + Phosphatidylglycerophosphate dioctadec-11-enoyl  (cytosol_0)
   Genes: Aeromonas_bestiarum_S19_bc19__testmultiplegenomes.RAST.CDS.3465

89. phosphatidylglycerol phosphate phosphatase (n-C18:1) (rxn09107_c0), EC 3.1.3.27
   H2O + Phosphatidylglycerophosphate dioctadec-11-enoyl → Phosphate + H+ + Phosphatidylglycerol dioctadec-11-enoyl  (cytosol_0)
   Genes: Aeromonas_bestiarum_S19_bc19__testmultiplegenomes.RAST.CDS.2729 or Aeromonas_bestiarum_S19_bc19__testmultiplegenomes.RAST.CDS.3575

90. Lysophospholipase L2 (2-acylglycerophosphotidate, n-C18:0) (rxn08822_c0), EC 3.1.1.5
   H2O + 2-octadecanoyl-sn-glycerol 3-phosphate ⇌ 2 H+ + Glycerol-3-phosphate + ocdca  (cytosol_0)
   Genes: Aeromonas_bestiarum_S19_bc19__testmultiplegenomes.RAST.CDS.1777

91. isopentadecanoyl-glycerol-3-phosphate O-acyltransferase (rxn10208_c0), EC 2.3.1.15
   Glycerol-3-phosphate + fa3coa → CoA + 1-isopentadecanoyl-sn-glycerol 3-phosphate  (cytosol_0)
   Genes: Aeromonas_bestiarum_S19_bc19__testmultiplegenomes.RAST.CDS.1840

92. Lysophospholipase L1 (2-acylglycerophosphotidate, n-C18:0) (periplasm) (rxn08801_c0), EC 3.1.1.5
   H2O + 1-octadecanoyl-sn-glycerol 3-phosphate ⇌ H+ + Glycerol-3-phosphate + ocdca  (cytosol_0)
   Genes: Aeromonas_bestiarum_S19_bc19__testmultiplegenomes.RAST.CDS.1777

93. isohexadecanoyl-CDPdiacylglycerol:sn-glycerol-3-phosphate 3-phosphatidyltransferase (rxn10264_c0), EC 2.7.8.5
   Glycerol-3-phosphate + CDP-1,2-diisohexadecanoylglycerol ⇌ CMP + Diisohexadecanoylphosphatidylglycerophosphate  (cytosol_0)
   Genes: Aeromonas_bestiarum_S19_bc19__testmultiplegenomes.RAST.CDS.3465

94. isohexadecanoyl-Phosphatidylglycerophosphate phosphohydrolase (rxn10270_c0), EC 3.1.3.27
   H2O + Diisohexadecanoylphosphatidylglycerophosphate → Phosphate + H+ + Diisohexadecanoylphosphatidylglycerol  (cytosol_0)
   Genes: Aeromonas_bestiarum_S19_bc19__testmultiplegenomes.RAST.CDS.2729 or Aeromonas_bestiarum_S19_bc19__testmultiplegenomes.RAST.CDS.3575

95. Lysophospholipase L2 (2-acylglycerophosphotidate, n-C16:1) (rxn08821_c0), EC 3.1.1.5
   H2O + 2-hexadec-9-enoyl-sn-glycerol 3-phosphate ⇌ 2 H+ + Glycerol-3-phosphate + hexadecenoate  (cytosol_0)
   Genes: Aeromonas_bestiarum_S19_bc19__testmultiplegenomes.RAST.CDS.1777

96. Phosphatidylglycerol synthase (n-C18:0) (rxn09113_c0), EC 2.7.8.5
   Glycerol-3-phosphate + CDP-1,2-dioctadecanoylglycerol ⇌ CMP + Phosphatidylglycerophosphate dioctadecanoyl  (cytosol_0)
   Genes: Aeromonas_bestiarum_S19_bc19__testmultiplegenomes.RAST.CDS.3465

97. phosphatidylglycerol phosphate phosphatase (n-C18:0) (rxn09106_c0), EC 3.1.3.27
   H2O + Phosphatidylglycerophosphate dioctadecanoyl → Phosphate + H+ + Phosphatidylglycerol dioctadecanoyl  (cytosol_0)
   Genes: Aeromonas_bestiarum_S19_bc19__testmultiplegenomes.RAST.CDS.2729 or Aeromonas_bestiarum_S19_bc19__testmultiplegenomes.RAST.CDS.3575